Lipid IV(A) biosynthesis in Pseudodesulfovibrio aespoeensis Aspo-2

Class: Glycolipid biosynthesis. Proteins placed by automatic annotation (unreviewed entries).

Sub-pathway: lipid IV(A) from (3R)-3-hydroxytetradecanoyl-[acyl-carrier-protein] and UDP-N-acetyl-alpha-D-glucosamine
Step 1 of 6: acyl-[acyl-carrier-protein]--UDP-N-acetylglucosamine O-acyltransferase (EC 2.3.1.129). Genes: lpxA (Daes_1403, E6VVX2)
  a (3R)-hydroxyacyl-[ACP] + UDP-N-acetyl-alpha-D-glucosamine = a UDP-3-O-[(3R)-3-hydroxyacyl]-N-acetyl-alpha-D-glucosamine + holo-[ACP] [RHEA:67812]
Step 2 of 6: UDP-3-O-acyl-N-acetylglucosamine deacetylase (EC 3.5.1.108). Genes: lpxC (Daes_1356, E6VVC6)
  a UDP-3-O-[(3R)-3-hydroxyacyl]-N-acetyl-alpha-D-glucosamine + H2O = a UDP-3-O-[(3R)-3-hydroxyacyl]-alpha-D-glucosamine + acetate [RHEA:67816]
Step 6 of 6: tetraacyldisaccharide 4'-kinase (EC 2.7.1.130). Genes: lpxK (Daes_2727, E6VWW1)
  a lipid A disaccharide + ATP = a lipid IVA + ADP + H(+) [RHEA:67840]
